Pathway: Lipoic acid metabolism - Pseudomonas ogarae SWRI108
KEGG pathway pza00785
Organism: Pseudomonas ogarae SWRI108 (Prokaryotes > Bacteria > other Gammaproteobacteria > Pseudomonas)
Derived from the reference map by orthology, which does not show that the pathway is active here.
Class: Metabolism > Metabolism of cofactors and vitamins

[Pyruvate oxidation, pyruvate => acetyl-CoA (module M00307, complete in this genome)]
1) Pyruvate + Thiamin diphosphate => 2-(alpha-Hydroxyethyl)thiamine diphosphate. Pyruvate + Thiamin diphosphate <=> 2-(alpha-Hydroxyethyl)thiamine diphosphate + CO2 (R00014, EC 1.2.4.1). Catalysed by pyruvate dehydrogenase E1 component: aceE (HU749_003475), mdeB (HU749_012580).
2) 2-(alpha-Hydroxyethyl)thiamine diphosphate + Enzyme N6-(lipoyl)lysine <=> [Dihydrolipoyllysine-residue acetyltransferase] S-acetyldihydrolipoyllysine + Thiamin diphosphate (R03270, EC 1.2.4.1). Catalysed by pyruvate dehydrogenase E1 component: aceE, mdeB.
3) [Dihydrolipoyllysine-residue acetyltransferase] S-acetyldihydrolipoyllysine => Acetyl-CoA + Enzyme N6-(dihydrolipoyl)lysine. Acetyl-CoA + Enzyme N6-(dihydrolipoyl)lysine <=> CoA + [Dihydrolipoyllysine-residue acetyltransferase] S-acetyldihydrolipoyllysine (R02569, EC 2.3.1.12). Catalysed by pyruvate dehydrogenase E2 component (dihydrolipoyllysine-residue acetyltransferase): aceF (HU749_003470), HU749_017285.
* Alternative to steps 1-3: Pyruvate => Acetyl-CoA. Pyruvate + CoA + NAD+ <=> Acetyl-CoA + CO2 + NADH + H+ (R00209, EC 1.2.1.104). Catalysed by pyruvate dehydrogenase E1 component: aceE, mdeB; dihydrolipoyl dehydrogenase: lpdA (HU749_000720), lpdA (HU749_018165), lpdA (HU749_021815); pyruvate dehydrogenase E2 component (dihydrolipoyllysine-residue acetyltransferase): aceF, HU749_017285.
4) Enzyme N6-(dihydrolipoyl)lysine <=> Enzyme N6-(lipoyl)lysine. Enzyme N6-(dihydrolipoyl)lysine + NAD+ <=> Enzyme N6-(lipoyl)lysine + NADH + H+ (R07618, EC 1.8.1.4). Catalysed by dihydrolipoyl dehydrogenase: lpdA.

[Lipoic acid biosynthesis, plants and bacteria, octanoyl-ACP => dihydrolipoyl-E2/H (module M00881, complete in this genome)]
1) Octanoyl-[acp] => [Lipoyl-carrier protein E2]-N6-octanoyl-L-lysine. Octanoyl-[acp] + Lipoyl-carrier protein E2 <=> [Lipoyl-carrier protein E2]-N6-octanoyl-L-lysine + Acyl-carrier protein (R12427, EC 2.3.1.181). Catalysed by lipoyl(octanoyl) transferase: lipB (HU749_026165).
2) [Lipoyl-carrier protein E2]-N6-octanoyl-L-lysine => Enzyme N6-(dihydrolipoyl)lysine. [Lipoyl-carrier protein E2]-N6-octanoyl-L-lysine + [Fe-S] cluster scaffold protein carrying a [4Fe-4S]2+ cluster + 2 S-Adenosyl-L-methionine + 2 Reduced [2Fe-2S] ferredoxin + 8 H+ <=> Enzyme N6-(dihydrolipoyl)lysine + [Fe-S] cluster scaffold protein + 2 Hydrogen sulfide + 4 Fe2+ + 2 L-Methionine + 2 5'-Deoxyadenosine + 2 Oxidized [2Fe-2S] ferredoxin (R12423, EC 2.8.1.8). Catalysed by lipoyl synthase: lipA (HU749_026160).
3) From the substrate of step 1: Octanoyl-[acp] => [Glycine cleavage system H]-N6-octanoyl-L-lysine. Octanoyl-[acp] + Glycine cleavage system H <=> [Glycine cleavage system H]-N6-octanoyl-L-lysine + Acyl-carrier protein (R12428, EC 2.3.1.181). Catalysed by lipoyl(octanoyl) transferase: lipB.
4) [Glycine cleavage system H]-N6-octanoyl-L-lysine => Dihydrolipoylprotein. [Glycine cleavage system H]-N6-octanoyl-L-lysine + [Fe-S] cluster scaffold protein carrying a [4Fe-4S]2+ cluster + 2 S-Adenosyl-L-methionine + 2 Reduced [2Fe-2S] ferredoxin + 8 H+ <=> Dihydrolipoylprotein + [Fe-S] cluster scaffold protein + 2 Hydrogen sulfide + 4 Fe2+ + 2 L-Methionine + 2 5'-Deoxyadenosine + 2 Oxidized [2Fe-2S] ferredoxin (R12424, EC 2.8.1.8). Catalysed by lipoyl synthase: lipA.

[Glycine cleavage system (module M00621, complete in this genome)]
1) Glycine + Lipoylprotein <=> [Protein]-S8-aminomethyldihydrolipoyllysine + CO2 (R03425, EC 1.4.4.2). Catalysed by glycine cleavage system P protein (glycine dehydrogenase): gcvP (HU749_023330).
2) [Protein]-S8-aminomethyldihydrolipoyllysine + Tetrahydrofolate <=> Dihydrolipoylprotein + 5,10-Methylenetetrahydrofolate + Ammonia (R04125, EC 2.1.2.10). Catalysed by glycine cleavage system T protein (aminomethyltransferase): HU749_012825, HU749_012840, gcvT (HU749_023340), gcvT (HU749_028710).
3) Dihydrolipoylprotein <=> Lipoylprotein. Dihydrolipoylprotein + NAD+ <=> Lipoylprotein + NADH + H+ (R03815, EC 1.8.1.4). Catalysed by dihydrolipoyl dehydrogenase: lpdA.
4) From the substrate of step 2: Glycine + Tetrahydrofolate => Ammonia + 5,10-Methylenetetrahydrofolate. Glycine + Tetrahydrofolate + NAD+ <=> 5,10-Methylenetetrahydrofolate + Ammonia + CO2 + NADH + H+ (R01221, EC 1.4.1.27). Catalysed by glycine cleavage system P protein (glycine dehydrogenase): gcvP; dihydrolipoyl dehydrogenase: lpdA; glycine cleavage system T protein (aminomethyltransferase): HU749_012825, HU749_012840, gcvT; glycine cleavage system H protein: gcvH (HU749_023325), gcvH (HU749_028705).

[Further reactions]
* Links Enzyme N6-(dihydrolipoyl)lysine + 2-Methylpropanoyl-CoA and [Dihydrolipoyllysine-residue (2-methylpropanoyl)transferase] S-(2-methylpropanoyl)dihydrolipoyllysine. 2-Methylpropanoyl-CoA + Enzyme N6-(dihydrolipoyl)lysine <=> CoA + [Dihydrolipoyllysine-residue (2-methylpropanoyl)transferase] S-(2-methylpropanoyl)dihydrolipoyllysine (R02662, EC 2.3.1.168). Catalysed by 2-oxoisovalerate dehydrogenase E2 component (dihydrolipoyl transacylase): HU749_018160.
* Links Enzyme N6-(dihydrolipoyl)lysine + (S)-2-Methylbutanoyl-CoA and [Dihydrolipoyllysine-residue (2-methylpropanoyl)transferase] S-(2-methylbutanoyl)dihydrolipoyllysine. (S)-2-Methylbutanoyl-CoA + Enzyme N6-(dihydrolipoyl)lysine <=> CoA + [Dihydrolipoyllysine-residue (2-methylpropanoyl)transferase] S-(2-methylbutanoyl)dihydrolipoyllysine (R03174, EC 2.3.1.168). Catalysed by 2-oxoisovalerate dehydrogenase E2 component (dihydrolipoyl transacylase): HU749_018160.
* Links Enzyme N6-(dihydrolipoyl)lysine + 3-Methylbutanoyl-CoA and [Dihydrolipoyllysine-residue (2-methylpropanoyl)transferase] S-(3-methylbutanoyl)dihydrolipoyllysine. 3-Methylbutanoyl-CoA + Enzyme N6-(dihydrolipoyl)lysine <=> CoA + [Dihydrolipoyllysine-residue (2-methylpropanoyl)transferase] S-(3-methylbutanoyl)dihydrolipoyllysine (R04097, EC 2.3.1.168). Catalysed by 2-oxoisovalerate dehydrogenase E2 component (dihydrolipoyl transacylase): HU749_018160.
* 2-Oxoglutarate + Thiamin diphosphate => 3-Carboxy-1-hydroxypropyl-ThPP. 2-Oxoglutarate + Thiamin diphosphate <=> 3-Carboxy-1-hydroxypropyl-ThPP + CO2 (R00621, EC 1.2.4.2). Catalysed by 2-oxoglutarate dehydrogenase E1 component: HU749_021825.
* 3-Carboxy-1-hydroxypropyl-ThPP + Enzyme N6-(lipoyl)lysine <=> [Dihydrolipoyllysine-residue succinyltransferase] S-succinyldihydrolipoyllysine + Thiamin diphosphate (R03316, EC 1.2.4.2). Catalysed by 2-oxoglutarate dehydrogenase E1 component: HU749_021825.
* Links Thiamin diphosphate + 3-Methyl-2-oxobutanoic acid and 2-Methyl-1-hydroxypropyl-ThPP. 3-Methyl-2-oxobutanoic acid + Thiamin diphosphate <=> 2-Methyl-1-hydroxypropyl-ThPP + CO2 (R07599, EC 1.2.4.4). Catalysed by 2-oxoisovalerate dehydrogenase E1 component subunit alpha: HU749_018150; 2-oxoisovalerate dehydrogenase E1 component subunit beta: HU749_018155.
* Links 2-Methyl-1-hydroxypropyl-ThPP + Enzyme N6-(lipoyl)lysine and Thiamin diphosphate + [Dihydrolipoyllysine-residue (2-methylpropanoyl)transferase] S-(2-methylpropanoyl)dihydrolipoyllysine. 2-Methyl-1-hydroxypropyl-ThPP + Enzyme N6-(lipoyl)lysine <=> [Dihydrolipoyllysine-residue (2-methylpropanoyl)transferase] S-(2-methylpropanoyl)dihydrolipoyllysine + Thiamin diphosphate (R07600, EC 1.2.4.4). Catalysed by 2-oxoisovalerate dehydrogenase E1 component subunit alpha: HU749_018150; 2-oxoisovalerate dehydrogenase E1 component subunit beta: HU749_018155.
* Links Thiamin diphosphate + 4-Methyl-2-oxopentanoate and 3-Methyl-1-hydroxybutyl-ThPP. 4-Methyl-2-oxopentanoate + Thiamin diphosphate <=> 3-Methyl-1-hydroxybutyl-ThPP + CO2 (R07601, EC 1.2.4.4). Catalysed by 2-oxoisovalerate dehydrogenase E1 component subunit alpha: HU749_018150; 2-oxoisovalerate dehydrogenase E1 component subunit beta: HU749_018155.
* Links 3-Methyl-1-hydroxybutyl-ThPP + Enzyme N6-(lipoyl)lysine and Thiamin diphosphate + [Dihydrolipoyllysine-residue (2-methylpropanoyl)transferase] S-(3-methylbutanoyl)dihydrolipoyllysine. 3-Methyl-1-hydroxybutyl-ThPP + Enzyme N6-(lipoyl)lysine <=> [Dihydrolipoyllysine-residue (2-methylpropanoyl)transferase] S-(3-methylbutanoyl)dihydrolipoyllysine + Thiamin diphosphate (R07602, EC 1.2.4.4). Catalysed by 2-oxoisovalerate dehydrogenase E1 component subunit alpha: HU749_018150; 2-oxoisovalerate dehydrogenase E1 component subunit beta: HU749_018155.
* Links Thiamin diphosphate + (S)-3-Methyl-2-oxopentanoic acid and 2-Methyl-1-hydroxybutyl-ThPP. (S)-3-Methyl-2-oxopentanoic acid + Thiamin diphosphate <=> 2-Methyl-1-hydroxybutyl-ThPP + CO2 (R07603, EC 1.2.4.4). Catalysed by 2-oxoisovalerate dehydrogenase E1 component subunit alpha: HU749_018150; 2-oxoisovalerate dehydrogenase E1 component subunit beta: HU749_018155.
* Links 2-Methyl-1-hydroxybutyl-ThPP + Enzyme N6-(lipoyl)lysine and Thiamin diphosphate + [Dihydrolipoyllysine-residue (2-methylpropanoyl)transferase] S-(2-methylbutanoyl)dihydrolipoyllysine. 2-Methyl-1-hydroxybutyl-ThPP + Enzyme N6-(lipoyl)lysine <=> [Dihydrolipoyllysine-residue (2-methylpropanoyl)transferase] S-(2-methylbutanoyl)dihydrolipoyllysine + Thiamin diphosphate (R07604, EC 1.2.4.4). Catalysed by 2-oxoisovalerate dehydrogenase E1 component subunit alpha: HU749_018150; 2-oxoisovalerate dehydrogenase E1 component subunit beta: HU749_018155.
* [Dihydrolipoyllysine-residue succinyltransferase] S-glutaryldihydrolipoyllysine => Enzyme N6-(dihydrolipoyl)lysine + Glutaryl-CoA. Glutaryl-CoA + Enzyme N6-(dihydrolipoyl)lysine <=> CoA + [Dihydrolipoyllysine-residue succinyltransferase] S-glutaryldihydrolipoyllysine (R02571, EC 2.3.1.61). Catalysed by 2-oxoglutarate dehydrogenase E2 component (dihydrolipoamide succinyltransferase): odhB (HU749_021820).
* [Dihydrolipoyllysine-residue succinyltransferase] S-succinyldihydrolipoyllysine => Succinyl-CoA + Enzyme N6-(dihydrolipoyl)lysine. Succinyl-CoA + Enzyme N6-(dihydrolipoyl)lysine <=> CoA + [Dihydrolipoyllysine-residue succinyltransferase] S-succinyldihydrolipoyllysine (R02570, EC 2.3.1.61). Catalysed by 2-oxoglutarate dehydrogenase E2 component (dihydrolipoamide succinyltransferase): odhB.

[Modules complete in this genome]
* Glycine cleavage system (M00621)
* Pyruvate oxidation, pyruvate => acetyl-CoA (M00307)
* Lipoic acid biosynthesis, plants and bacteria, octanoyl-ACP => dihydrolipoyl-E2/H (M00881)
